Organism: Mycoplasma amphoriforme A39. Proteins placed by automatic annotation (unreviewed entries).

Member: tRNA (guanine(46)-N(7))-methyltransferase (EC 2.1.1.33). Genes: trmB (MAMA39_03760, A0A292IIS4)
  guanosine(46) in tRNA + S-adenosyl-L-methionine = N(7)-methylguanosine(46) in tRNA + S-adenosyl-L-homocysteine [RHEA:42708]

Pathway: N(7)-methylguanine-tRNA biosynthesis (trna modification) in Mycoplasma amphoriforme A39.
